lysine degradation I

Organism: Streptococcus pneumoniae TIGR4
Source: SPNE170187Cyc 17.0 (computationally predicted pathway/genome database)

Steps:
1. H+ + L-lysine => CO2 + cadaverine (EC 4.1.1.18; LYSDECARBOX-RXN)
   enzyme: lysine decarboxylase, encoded by SP_0916; located in cytoplasm

Genes (1): SP_0916

Identifier: PWY0-461
Pathway class: Lysine Degradation
Evidence: computational
